Gut microbiome atlas model msp_0609: Exchange and demand reactions
Organism: unclassified Bacteroides (metagenomic species pangenome msp_0609)
140 reactions.

Boundary reactions, boundary, both ways: Cl-; Cu2+; Mg; Ca2+; H2O; H2; Fe2+; fe3; L-Alanine; L-Arginine; L-Asparagine; L-Aspartate; L-Cysteine; L-Glutamate; L-Glutamine; L-Histidine; L-Isoleucine; L-Leucine; L-Lysine; L-Methionine; L-Phenylalanine; L-Threonine; L-Tryptophan; L-Tyrosine; L-Valine; Glycine; L-Proline; Mn2+; Co2+; Folate; H+; Zn2+; L-Serine.

Boundary reactions, boundary, enters the system: Sulfate; Phosphate; D-Glucose; Adenosine; AMP; Deoxyadenosine; Deoxycytidine; D-Ribose; Heme; HYXN; Inosine; LACT; L-Arabinose; Maltose; Niacin; Pyridoxal; Riboflavin; Sucrose; Thyminose; Uracil; Uridine; D-Arabinose; PAN; D-Fructose; D-Mannose; beta D-Galactose; Starch; Melibiose; N2.

Boundary reactions, boundary, leaves the system: NH3; Biomass; Butyrate; D-Lactate; Ethanol; Formate; Propionate; CO2; Acetate; Succinate; (S,S)-2,3-Butanediol; H2S; Acetaldehyde; Choline; Acetoacetate; Formaldehyde; Fumarate; indol; Isovaleric acid.

Boundary reactions, boundary, closed by default: Nitrite; O2; Amylotriose; BIOT; Cytidine; Cytosine; D-Alanine; Deoxyguanosine; Deoxyinosine; Deoxyuridine; D-Serine; GLUM; Glycerol; GSH; Guanine; Homocysteine; L-Inositol; Ornithine; PPi; XAN; 5'-Deoxyadenosine; BET; Calomide; Carnosine; Cbl; Citrate; Cys-Gly; Dulcose; Glycolaldehyde; Maltohexaose; Methanol; N-Acetyl-D-glucosamine; PM; Putrescine; Sorbitol; Spermidine; Taurine; Thiamin; Adenine; Nicotinamide; D-Glutamate; N-Acetyl-D-mannosamine; Siroheme; Selenate; Menaquinone 7; 2-Demethylmenaquinone 8; Menaquinone 8; Ubiquinone-8; ABEE; Neu5Ac; Nicotinamide ribonucleotide; 1,2-Diacyl-sn-glycerol dioctadecanoyl; Cholesterol; L-Fucose; Arabinan; Amylose; Melitose; H2O2; Sulfite.